# KEGG_DNA_MISMATCH_REPAIR_PROTEIN_MSH6

Organism: Populus trichocarpa
Source: PlantGSEA

DNA mismatch repair protein MSH6

Genes (1):
- Potri.T171400
